A KEGG organism pathway
Organism: Pullulanibacillus sp. KACC 23026 (Prokaryotes > Bacteria > Bacilli > Pullulanibacillus)
Projected from a reference pathway through KEGG orthologs, so not all of it need apply to this organism.

Reaction sequence 1:
1) beta-D-Glucose 6-phosphate => D-Glucono-1,5-lactone 6-phosphate. beta-D-Glucose 6-phosphate + NADP+ <=> D-Glucono-1,5-lactone 6-phosphate + NADPH + H+ (R02736, EC 1.1.1.363, 1.1.1.49). Catalysed by glucose-6-phosphate 1-dehydrogenase: zwf (PU629_11845), zwf (PU629_12290). Alternatively: beta-D-Glucose 6-phosphate + NAD+ <=> D-Glucono-1,5-lactone 6-phosphate + NADH + H+ (R10907, EC 1.1.1.363). Catalysed by glucose-6-phosphate 1-dehydrogenase: zwf.
2) D-Glucono-1,5-lactone 6-phosphate => 6-Phospho-D-gluconate. D-Glucono-1,5-lactone 6-phosphate + H2O <=> 6-Phospho-D-gluconate (R02035, EC 3.1.1.31). Catalysed by 6-phosphogluconolactonase: PU629_09800.
3) 6-Phospho-D-gluconate => D-Ribulose 5-phosphate. 6-Phospho-D-gluconate + NADP+ <=> D-Ribulose 5-phosphate + CO2 + NADPH + H+ (R01528, EC 1.1.1.44). Catalysed by 6-phosphogluconate dehydrogenase: gndA (PU629_01015), gnd (PU629_12280). Alternatively: 6-Phospho-D-gluconate + NAD+ <=> D-Ribulose 5-phosphate + CO2 + NADH + H+ (R10221, EC 1.1.1.343). Catalysed by 6-phosphogluconate dehydrogenase: gndA, gnd.
4) D-Ribulose 5-phosphate <=> D-Xylulose 5-phosphate (R01529, EC 5.1.3.1). Catalysed by ribulose-phosphate 3-epimerase: PU629_12575.
5) From the product of step 3: D-Ribulose 5-phosphate <=> D-Ribose 5-phosphate. D-Ribose 5-phosphate <=> D-Ribulose 5-phosphate (R01056, EC 5.3.1.6). Catalysed by ribose 5-phosphate isomerase A: rpiA (PU629_18010); ribose 5-phosphate isomerase B: rpiB (PU629_02805), rpiB (PU629_20515).
6) D-Ribose 5-phosphate + D-Xylulose 5-phosphate <=> Sedoheptulose 7-phosphate + D-Glyceraldehyde 3-phosphate. Sedoheptulose 7-phosphate + D-Glyceraldehyde 3-phosphate <=> D-Ribose 5-phosphate + D-Xylulose 5-phosphate (R01641, EC 2.2.1.1). Catalysed by transketolase: tkt (PU629_12285), tkt (PU629_17285).
7) Sedoheptulose 7-phosphate + D-Glyceraldehyde 3-phosphate <=> D-Erythrose 4-phosphate + D-Fructose 6-phosphate (R08575, EC 2.2.1.2). Catalysed by transaldolase: fsa (PU629_12275), fsa (PU629_17280).
8) D-Erythrose 4-phosphate + D-Xylulose 5-phosphate <=> D-Fructose 6-phosphate + D-Glyceraldehyde 3-phosphate. D-Fructose 6-phosphate + D-Glyceraldehyde 3-phosphate <=> D-Erythrose 4-phosphate + D-Xylulose 5-phosphate (R01067, EC 2.2.1.1). Catalysed by transketolase: tkt.
9) D-Fructose 6-phosphate <=> alpha-D-Glucose 6-phosphate. alpha-D-Glucose 6-phosphate <=> D-Fructose 6-phosphate (R13199, EC 5.3.1.9). Catalysed by glucose-6-phosphate isomerase: PU629_12270; glucose-6-phosphate isomerase, archaeal: PU629_03085.
10) alpha-D-Glucose 6-phosphate <=> beta-D-Glucose 6-phosphate (R02739, EC 5.3.1.9). Catalysed by glucose-6-phosphate isomerase: PU629_12270; glucose-6-phosphate isomerase, archaeal: PU629_03085.

Reaction sequence 2:
1) D-Ribulose 5-phosphate + Formaldehyde <=> D-arabino-Hex-3-ulose 6-phosphate (R05338, EC 4.1.2.43). Catalysed by 3-hexulose-6-phosphate synthase: hxlA (PU629_11120), PU629_11395.
2) D-arabino-Hex-3-ulose 6-phosphate <=> D-Fructose 6-phosphate (R05339, EC 5.3.1.27). Catalysed by 6-phospho-3-hexuloisomerase: hxlB (PU629_11125), hxlB (PU629_11400).
3) D-Fructose 6-phosphate => D-Fructose 1,6-bisphosphate. ATP + D-Fructose 6-phosphate <=> ADP + D-Fructose 1,6-bisphosphate (R00756, EC 2.7.1.11). Catalysed by 6-phosphofructokinase 1: pfkA (PU629_05915).
4) D-Fructose 1,6-bisphosphate <=> D-Glyceraldehyde 3-phosphate. D-Fructose 1,6-bisphosphate <=> Glycerone phosphate + D-Glyceraldehyde 3-phosphate (R01068, EC 4.1.2.13). Catalysed by fructose-bisphosphate aldolase, class I: PU629_10125; fructose-bisphosphate aldolase, class II: fba (PU629_01665).

Further reactions:
  2-Dehydro-3-deoxy-6-phospho-D-gluconate <=> D-Glyceraldehyde 3-phosphate + Pyruvate (R05605, EC 4.1.2.14). Catalysed by 2-dehydro-3-deoxyphosphogluconate aldolase / (4S)-4-hydroxy-2-oxoglutarate aldolase: PU629_02815, PU629_03090, PU629_04775, PU629_17350; 2-dehydro-3-deoxy-phosphogluconate aldolase: PU629_13670.
  D-Ribose 5-phosphate <=> 5-Phospho-alpha-D-ribose 1-diphosphate. ATP + D-Ribose 5-phosphate <=> AMP + 5-Phospho-alpha-D-ribose 1-diphosphate (R01049, EC 2.7.6.1). Catalysed by ribose-phosphate pyrophosphokinase: PU629_13235, PU629_22145.
  2-Dehydro-3-deoxy-D-gluconate => 2-Dehydro-3-deoxy-6-phospho-D-gluconate. ATP + 2-Dehydro-3-deoxy-D-gluconate <=> ADP + 2-Dehydro-3-deoxy-6-phospho-D-gluconate (R01541, EC 2.7.1.45). Catalysed by 2-dehydro-3-deoxygluconokinase: PU629_02810, PU629_04780, PU629_11380, PU629_17355.
  D-Fructose 1,6-bisphosphate => D-Fructose 6-phosphate. D-Fructose 1,6-bisphosphate + H2O <=> D-Fructose 6-phosphate + Orthophosphate (R00762, EC 3.1.3.11). Catalysed by fructose-1,6-bisphosphatase II: glpX (PU629_20510); fructose-1,6-bisphosphatase III: PU629_14025.
  alpha-D-Glucose 6-phosphate <=> beta-D-Fructose 6-phosphate (R02740, EC 5.3.1.9). Catalysed by glucose-6-phosphate isomerase: PU629_12270; glucose-6-phosphate isomerase, archaeal: PU629_03085.
  D-Gluconic acid => 6-Phospho-D-gluconate. ATP + D-Gluconic acid <=> ADP + 6-Phospho-D-gluconate (R01737, EC 2.7.1.12). Catalysed by gluconokinase: gntK (PU629_17740).
  D-Gluconic acid <=> 2-Keto-D-gluconic acid. D-Gluconic acid + NADP+ <=> 2-Keto-D-gluconic acid + NADPH + H+ (R01739, EC 1.1.1.215). Catalysed by glyoxylate/hydroxypyruvate/2-ketogluconate reductase: PU629_17070.
  D-Ribose <=> D-Ribose 5-phosphate. ATP + D-Ribose <=> ADP + D-Ribose 5-phosphate (R01051, EC 2.7.1.15). Catalysed by ribokinase: PU629_02885.
  alpha-D-Ribose 1-phosphate <=> D-Ribose 5-phosphate (R01057, EC 5.4.2.2, 5.4.2.7). Catalysed by phosphoglucomutase: PU629_18835; phosphopentomutase: deoB (PU629_14940).
  2-Deoxy-D-ribose 1-phosphate <=> 2-Deoxy-D-ribose 5-phosphate (R02749, EC 5.4.2.7). Catalysed by phosphopentomutase: deoB.
  2-Deoxy-D-ribose 5-phosphate <=> D-Glyceraldehyde 3-phosphate. 2-Deoxy-D-ribose 5-phosphate <=> D-Glyceraldehyde 3-phosphate + Acetaldehyde (R01066, EC 4.1.2.4). Catalysed by deoxyribose-phosphate aldolase: deoC (PU629_07640), deoC (PU629_12680).
  Deoxyribose <=> 2-Deoxy-D-ribose 5-phosphate. 2-Deoxy-D-ribose 5-phosphate + ADP <=> Deoxyribose + ATP (R02750, EC 2.7.1.15). Catalysed by ribokinase: PU629_02885.
  D-Glucosaminate-6-phosphate => 2-Dehydro-3-deoxy-6-phospho-D-gluconate. D-Glucosaminate-6-phosphate <=> 2-Dehydro-3-deoxy-6-phospho-D-gluconate + Ammonia (R10408, EC 4.3.1.29). Catalysed by D-glucosaminate-6-phosphate ammonia-lyase: PU629_13675.

Compounds on the reference map, across all species:
Pyruvate; D-Glucose; D-Fructose 6-phosphate; D-Ribose 5-phosphate; D-Glyceraldehyde 3-phosphate; 5-Phospho-alpha-D-ribose 1-diphosphate; D-Ribose; 3-Phospho-D-glycerate; D-Glucono-1,5-lactone; D-Ribulose 5-phosphate; 2-Dehydro-3-deoxy-D-gluconate; beta-D-Glucose; D-Xylulose 5-phosphate; D-Gluconic acid; D-Glycerate; D-Erythrose 4-phosphate; 6-Phospho-D-gluconate; D-Fructose 1,6-bisphosphate; D-Glyceraldehyde; alpha-D-Ribose 1-phosphate; 2-Phospho-D-glycerate; alpha-D-Glucose 6-phosphate; 2-Deoxy-D-ribose 1-phosphate; 2-Deoxy-D-ribose 5-phosphate; D-Ribose 1,5-bisphosphate; beta-D-Glucose 6-phosphate; D-Ribulose 1,5-bisphosphate; 6-Phospho-2-dehydro-D-gluconate; D-Glucono-1,5-lactone 6-phosphate; Deoxyribose; Sedoheptulose; 2-Amino-2-deoxy-D-gluconate; 2-Dehydro-3-deoxy-6-phospho-D-gluconate; Sedoheptulose 7-phosphate; D-arabino-Hex-3-ulose 6-phosphate; 2-Keto-D-gluconic acid; D-Glucosaminate-6-phosphate

The pathway described above: Pentose phosphate pathway - Pullulanibacillus sp. KACC 23026
KEGG pathway puk00030
Class: Metabolism > Carbohydrate metabolism

The pentose phosphate pathway is a process of glucose turnover that produces NADPH as reducing equivalents and pentoses as essential parts of nucleotides. There are two different phases in the pathway. One is irreversible oxidative phase in which glucose-6P is converted to ribulose-5P by oxidative decarboxylation, and NADPH is generated. The other is reversible non-oxidative phase in which phosphorylated sugars are interconverted to generate xylulose-5P, ribulose-5P, and ribose-5P. Phosphoribosyl pyrophosphate (PRPP) formed from ribose-5P is an activated compound used in the biosynthesis of histidine and purine/pyrimidine nucleotides. This pathway map also shows the Entner-Doudoroff pathway where 6-P-gluconate is dehydrated and then cleaved into pyruvate and glyceraldehyde-3P.

Modules complete in this genome:
  Formaldehyde assimilation, ribulose monophosphate pathway (M00345)
  Pentose phosphate pathway (Pentose phosphate cycle) (M00004)
  PRPP biosynthesis, ribose-5P => PRPP (M00005)
  Pentose phosphate pathway, oxidative phase, glucose-6P => ribulose-5P (M00006)
  Pentose phosphate pathway, non-oxidative phase, fructose-6P => ribose-5P (M00007)
  Galacturonate degradation, bacteria, galacturonate => pyruvate + glyceraldehyde-3P (M00631)
  Pentose phosphate pathway, archaea, fructose-6P => ribose-5P (M00580)

Related pathways:
  Glycolysis / Gluconeogenesis; Pentose and glucuronate interconversions; Galactose metabolism; Purine metabolism; Pyrimidine metabolism; Histidine metabolism; Glyoxylate and dicarboxylate metabolism; Vitamin B6 metabolism
